One subsystem of EMBL GEMs Planococcus antarcticus DSM 14505, a genome-scale metabolic model of Planococcus antarcticus DSM 14505: 3 reactions and 2 genes.
The model file names no subsystems; reactions are grouped by the subsystem or pathway that their identifiers have in BiGG, VMH, KEGG or MetaCyc, so a group may be only a fragment of its pathway.

1. Glycerate kinase, EC 2.7.1.31
   ATP + (R)-Glycerate → 3-Phospho-D-glycerate + ADP + H+  (cytosol)
   Genes: WP_065537181.1

2. Glycolate dehydrogenase (NAD), EC 1.1.1.79
   Glyoxylate + H+ + NADH → Glycolate + NAD+  (cytosol)
   Genes: WP_065536460.1

3. Glycolate dehydrogenase (NADP), EC 1.1.1.79
   Glyoxylate + H+ + NADPH → Glycolate + NADP+  (cytosol)
   Genes: WP_065536460.1

Genes: WP_065537181.1, WP_065536460.1

Subsystem: Glyoxylate Metabolism